# Chromatin organisation > histone chaperone activities > CAF1 histone chaperone complex > component CAF1b/FAS2

Organism: Oryza sativa Japonica Group
Source: MapMan bin assignment (MapMan store resource 541)

Genes assigned to this bin (1):
- LOC4344464 (chromatin assembly factor 1 subunit FAS2 homolog)

Identifier: 12.2.1.2
Parent bin: Chromatin organisation > histone chaperone activities > CAF1 histone chaperone complex
